A KEGG organism pathway
Organism: Acromyrmex echinatior (Panamanian leafcutter ant) (Eukaryotes > Animals > Insects > Hymenoptera)
Derived from the reference map by orthology, which does not show that the pathway is active here.

Reactions
  cis-4-Hydroxy-D-proline => 1-Pyrroline-4-hydroxy-2-carboxylate. cis-4-Hydroxy-D-proline + Oxygen <=> 1-Pyrroline-4-hydroxy-2-carboxylate + Hydrogen peroxide (R04221, EC 1.4.3.3). Catalysed by D-amino-acid oxidase: 105145415.
  D-Ornithine => 5-Amino-2-oxopentanoic acid. D-Ornithine + H2O + Oxygen <=> 5-Amino-2-oxopentanoic acid + Ammonia + Hydrogen peroxide (R02457, EC 1.4.3.3). Catalysed by D-amino-acid oxidase: 105145415.
  D-Arginine => 5-Guanidino-2-oxopentanoate. D-Arginine + H2O + Oxygen <=> 5-Guanidino-2-oxopentanoate + Ammonia + Hydrogen peroxide (R02923, EC 1.4.3.3). Catalysed by D-amino-acid oxidase: 105145415.
  D-Aspartate => Oxaloacetate. D-Aspartate + H2O + Oxygen <=> Oxaloacetate + Ammonia + Hydrogen peroxide (R00359, EC 1.4.3.1). Catalysed by D-aspartate oxidase: Daao1 (105147298).
  D-Glutamine => D-Glutamate. D-Glutamine + H2O <=> D-Glutamate + Ammonia (R01579, EC 3.5.1.2). Catalysed by glutaminase: GLS (105153850).
  D-Proline => 1-Pyrroline-2-carboxylate. D-Proline + Oxygen <=> 1-Pyrroline-2-carboxylate + Hydrogen peroxide (R02894, EC 1.4.3.3). Catalysed by D-amino-acid oxidase: 105145415.

The pathway described above: D-Amino acid metabolism - Acromyrmex echinatior (Panamanian leafcutter ant)
KEGG pathway aec00470
Class: Metabolism > Metabolism of other amino acids
